Organism: Frigoribacterium NBH87, genome GCF_014217665.1 (Actinomycetota); 20 of 67 orthologous groups of one pathway present.

- DusA, tRNA-dihydrouridine synthase (COG0042; EC 1.3.1.91): F1C15_RS00535 (WP_056054265.1, 385 aa)
  (1) 5,6-dihydrouridine(20) in tRNA + NADP(+) = uridine(20) in tRNA + NADPH + H(+). (2) 5,6-dihydrouridine(20) in tRNA + NAD(+) = uridine(20) in tRNA + NADH + H(+)
- MiaA, tRNA A37 N6-isopentenylltransferase MiaA (COG0324; EC 2.5.1.75): F1C15_RS03425 (WP_056056213.1, 303 aa)
  adenosine(37) in tRNA + dimethylallyl diphosphate = N(6)-dimethylallyladenosine(37) in tRNA + diphosphate
- MiaB, tRNA A37 methylthiotransferase MiaB (COG0621; EC 2.8.4.3): F1C15_RS03430 (WP_185232956.1, 524 aa)
  N(6)-dimethylallyladenosine(37) in tRNA + (sulfur carrier)-SH + AH2 + 2 S-adenosyl-L-methionine = 2-methylsulfanyl-N(6)-dimethylallyladenosine(37) in tRNA + (sulfur carrier)-H + 5'-deoxyadenosine + L-methionine + A + S-adenosyl-L-homocysteine + 2 H(+)
- TsaB, tRNA A37 threonylcarbamoyladenosine modification protein TsaB (COG1214): F1C15_RS07260 (WP_185233856.1, 220 aa)
- TsaC, tRNA A37 threonylcarbamoyladenosine synthetase subunit TsaC/SUA5/YrdC (COG0009; EC 2.7.7.87): F1C15_RS15430 (WP_056053936.1, 225 aa)
  L-threonine + hydrogencarbonate + ATP = L-threonylcarbamoyladenylate + diphosphate + H2O
- TsaD, tRNA A37 threonylcarbamoyltransferase TsaD (COG0533; EC 2.3.1.234): F1C15_RS07250 (WP_185234165.1, 345 aa)
  L-threonylcarbamoyladenylate + adenosine(37) in tRNA = N(6)-L-threonylcarbamoyladenosine(37) in tRNA + AMP + H(+)
- TsaE, tRNA A37 threonylcarbamoyladenosine biosynthesis protein TsaE (COG0802): F1C15_RS07275 (WP_185234177.1, 167 aa)
- TrmD, tRNA G37 N-methylase TrmD (COG0336; EC 2.1.1.228): F1C15_RS14685 (WP_185232047.1, 231 aa)
  guanosine(37) in tRNA + S-adenosyl-L-methionine = N(1)-methylguanosine(37) in tRNA + S-adenosyl-L-homocysteine + H(+)
- MnmA, tRNA U34 2-thiouridine synthase MnmA/TrmU, contains the PP-loop ATPase domain (COG0482; EC 2.8.1.13): F1C15_RS04640 (WP_185233261.1, 372 aa)
  S-sulfanyl-L-cysteinyl-[protein] + uridine(34) in tRNA + AH2 + ATP = 2-thiouridine(34) in tRNA + L-cysteinyl-[protein] + A + AMP + diphosphate + H(+)
- PcnB, tRNA nucleotidyltransferase/poly(A) polymerase (COG0617; EC 2.7.7.72): F1C15_RS04990 (WP_185233331.1, 463 aa), F1C15_RS09135 (WP_185230708.1, 476 aa)
  a tRNA precursor + 2 CTP + ATP = a tRNA with a 3' CCA end + 3 diphosphate
- Gcd14, tRNA A58 N-methylase Trm61 (COG2519; EC 2.1.1.220): F1C15_RS02240 (WP_185232719.1, 355 aa)
  adenosine(58) in tRNA + S-adenosyl-L-methionine = N(1)-methyladenosine(58) in tRNA + S-adenosyl-L-homocysteine + H(+)
- SpoU, tRNA G18 (ribose-2'-O)-methylase SpoU (COG0566; EC 2.1.1.34): F1C15_RS02110 (WP_185232705.1, 278 aa), F1C15_RS03350 (WP_056056188.1, 274 aa), F1C15_RS06495 (WP_185233686.1, 346 aa), F1C15_RS10475 (WP_056056098.1, 220 aa)
  guanosine(18) in tRNA + S-adenosyl-L-methionine = 2'-O-methylguanosine(18) in tRNA + S-adenosyl-L-homocysteine + H(+)
- TadA, tRNA(Arg) A34 adenosine deaminase TadA (COG0590; EC 3.5.4.33): F1C15_RS05925 (WP_185233549.1, 171 aa), F1C15_RS11580 (WP_185231319.1, 159 aa), F1C15_RS13230 (WP_185234362.1, 160 aa)
  adenosine(34) in tRNA + H2O + H(+) = inosine(34) in tRNA + NH4(+)
- TilS, tRNA(Ile)-lysidine synthase TilS/MesJ or tRNA-C32 2-thiocytidine synthase TtcA (COG0037; EC 6.3.4.19;EC 2.8.1.-): F1C15_RS08660 (WP_185230641.1, 330 aa)
  cytidine(34) in tRNA(Ile2) + L-lysine + ATP = lysidine(34) in tRNA(Ile2) + AMP + diphosphate + H(+)
- Trm4, tRNA-C34 or C48 C5-methylase Trm4/Trm9 (COG0144; EC:2.1.1.229;EC 2.1.1.-): F1C15_RS01745 (WP_185232637.1, 453 aa)
  5-(carboxymethyl)uridine(34) in tRNA + S-adenosyl-L-methionine = 5-(2-methoxy-2-oxoethyl)uridine(34) in tRNA + S-adenosyl-L-homocysteine
- TrmA, tRNA/tmRNA/rRNA uracil-C5-methylase, TrmA/RlmC/RlmD family (COG2265; EC 2.1.1.35;EC 2.1.1.189;EC 2.1.1.190): F1C15_RS14035 (WP_185231899.1, 413 aa)
  uridine(54) in tRNA + S-adenosyl-L-methionine = 5-methyluridine(54) in tRNA + S-adenosyl-L-homocysteine + H(+); uridine(747) in 23S rRNA + S-adenosyl-L-methionine = 5-methyluridine(747) in 23S rRNA + S-adenosyl-L-homocysteine + H(+); uridine(1939) in 23S rRNA + S-adenosyl-L-methionine = 5-methyluridine(1939) in 23S rRNA + S-adenosyl-L-homocysteine + H(+)
- CmoM, tRNA-U34 5-carboxymethoxyuridine methylase CmoM (COG2227; EC:2.1.1.-): F1C15_RS05465 (WP_255465497.1, 238 aa), F1C15_RS13435 (WP_255465282.1, 253 aa), F1C15_RS16280 (WP_185232819.1, 592 aa)
- TrmR, tRNA 5-hydroxyU34 O-methylase TrmR/YrrM (COG4122; EC 2.1.1.-): F1C15_RS04880 (WP_056056553.1, 208 aa)
- TruA, tRNA-U38,U39,U40 pseudouridine synthase TruA (COG0101; EC 5.4.99.12): F1C15_RS07330 (WP_056059101.1, 292 aa)
  uridine(38/39/40) in tRNA = pseudouridine(38/39/40) in tRNA
- TruB, tRNA-U55 pseudouridine synthase TruB (COG0130; EC 5.4.99.25): F1C15_RS00160 (WP_185232299.1, 304 aa)
  uridine(55) in tRNA = pseudouridine(55) in tRNA
Not found in this genome: MiaE (COG4445), TcdA (COG1179), Bud32 (COG3642), Pcc1 (COG2892), Trm11 (COG1041), TrmB (COG0220), MnmC (COG4121), MnmE (COG0486), MnmG (COG0445), QueA (COG0809), QueC (COG0603), QueD (COG0720), QueE (COG0602), QueFC (COG0780), QueG (COG1600), CCA1 (COG1746), Cgi121 (COG1617), Pus10 (COG1258), SEN2 (COG1676), SelU (COG2603), Tan1 (COG1818), RluF (COG1187), Tgt (COG0343), Thg1 (COG4021), TiaS (COG1571), TmcA (COG1444), TmcAL (COG1323), Trl1 (COG5324), Trm5 (COG2520), Trm7 (COG0293), TrmFO (COG1206), TrmJ (COG0565), Dcm (COG0270), CmoB (COG0500), TapT (COG1187), TrmK (COG2384), TrmL (COG0219), TrmN6 (COG4123), TrmO (COG1720), TrmY (COG1901), Trm1 (COG1867), Trm10 (COG2419), Trm14 (COG0116), TruD (COG0585), Tyw1 (COG0731), Tyw3 (COG1590),  (COG2117)

Pathway or system: tRNA modification.
